One subsystem of AGORA2 Curvibacter gracilis ATCC BAA 807, a genome-scale metabolic model of Curvibacter gracilis ATCC BAA 807, version 2.01: 4 reactions and 4 genes.

reaction | equation | compartment | EC | gene rule | PMID
GTP Cyclohydrolase I | GTP + H2O => 7,8-dihydroneopterin 3-triphosphate(4-) + Formate + H+ | cytosol | 3.5.4.16 | L880_RS0127495 | -
Tetrahydrobiopterin-4A-Carbinolamine Dehydratase | 4a-hydroxytetrahydrobiopterin => 6,7-dihydrobiopterin + H2O | cytosol | - | L880_RS0126055 or L880_RS34945 | -
6, 7-Dihydropteridine Reductase | 6,7-dihydrobiopterin + H+ + NADH => NAD+ + 5,6,7,8-tetrahydrobiopterin | cytosol | 1.5.1.34 | L880_RS0130270 | -
NADPH:6, 7-Dihydropteridine Oxidoreductase Ec:1.5.1.34 | 6,7-dihydrobiopterin + H+ + NADPH => NADP+ + 5,6,7,8-tetrahydrobiopterin | cytosol | - | L880_RS0130270 | -

Genes: L880_RS0130270, L880_RS0127495, L880_RS0126055, L880_RS34945

Subsystem: Tetrahydrobiopterin metabolism